Glycerophospholipid metabolism in Clostridia bacterium CIM:MAG 232 (metagenomic species pangenome msp_1021)
Subsystem of Gut microbiome atlas model msp_1021, a genome-scale metabolic model of Clostridia bacterium CIM:MAG 232 (metagenomic species pangenome msp_1021). It holds 8 reactions.
The model file names no subsystems; reactions are grouped by the subsystem or pathway that their identifiers have in BiGG, VMH, KEGG or MetaCyc, so a group may be only a fragment of its pathway.

reaction | equation | compartment | EC | gene rule | PMID
sn-Glycero-3-phosphocholine glycerophosphohydrolase | H2O + Glycerophosphocholine => Glycerol-3-phosphate + Choline | cytosol | 3.1.4.2, 3.1.4.46 | - | -
sn-Glycerol-3-phosphate:(acceptor) 2-oxidoreductase | FAD + Glycerol-3-phosphate <=> Glycerone-phosphate + FADH2 | cytosol | 1.1.99.5 | - | -
sn-Glycerol-3-phosphate:NAD+ 2-oxidoreductase | NADH + H+ + Glycerone-phosphate => NAD + Glycerol-3-phosphate | cytosol | 1.1.1.8, 1.1.1.94, 1.1.1.261 | - | -
CDPdiacylglycerol:sn-glycerol-3-phosphate 3-phosphatidyltransferase | Glycerol-3-phosphate + CDP-diacylglycerol => CMP + Phosphatidylglycerophosphate | cytosol | 2.7.8.5 | - | -
sn-Glycero-3-phosphoethanolamine glycerophosphohydrolase | H2O + Glycerophosphoethanolamine => Glycerol-3-phosphate + Aminoethanol | cytosol | 3.1.4.2, 3.1.4.46 | - | -
CTP:phosphatidate cytidyltransferase | CTP + 1,2-diacyl-sn-glycerol 3-phosphate <=> PPi + CDP-diacylglycerol | cytosol | 2.7.7.41 | - | -
rxn06233 | NADPH + H+ + Acylglycerone phosphate => NADP + 1-Acyl-sn-glycerol 3-phosphate | cytosol | 1.1.1.101 | - | -
cardiolipin synthase | 2 Phosphatidylglycerol <=> Glycerol + Cardiolipin | cytosol | 2.7.8.- | - | -